Urate degradation in Maritalea myrionectae

Class: Purine metabolism. Proteins placed by automatic annotation (unreviewed entries).

Other members. Genes: MXMO3_00133 (A0A2R4M9H7)
